Organism: Tripterygium wilfordii
Source: MapMan bin assignment (PLAZA 5.0)

Genes assigned to this bin (10):
TWI63G0012 TWI56G1076 TWI56G1281 TWI60G0909 TWI36G0841 TWI81G0058 TWI81G0864 TWI34G1497 TWI60G1324 TWI14G1031

MapMan bin: Protein homeostasis > proteolysis > serine-type peptidase activities > S16-class protease (LON)
Identifier: 19.4.2.4
Parent bin: Protein homeostasis > proteolysis > serine-type peptidase activities
